Isopentenyl diphosphate biosynthesis via mevalonate pathway in Streptobacillus felis

Class: Isoprenoid biosynthesis. Proteins placed by automatic annotation (unreviewed entries).

Other members. Genes: mvk (HP397_04945, A0A7Z0PF98)
